Organism: Utricularia gibba
Source: MapMan bin assignment (PLAZA 5.0)

Recombinase (3):
unitig_22.g6054 unitig_37.g12208 unitig_578.g16417

Translocase (1):
unitig_52.g17382

RecA-activity effector (1):
unitig_88.g27600

Regulatory factor (1):
unitig_747.g21672

MapMan bin: Cell cycle organisation > organellar DNA replication > genome stability maintenance
Identifier: 13.5.8
Parent bin: Cell cycle organisation > organellar DNA replication
Child terms with annotated genes: Cell cycle organisation > organellar DNA replication > genome stability maintenance > recombinase (RecA) (3); Cell cycle organisation > organellar DNA replication > genome stability maintenance > DNA translocase (RecG) (1); Cell cycle organisation > organellar DNA replication > genome stability maintenance > RecA-activity effector (RadA) (1); Cell cycle organisation > organellar DNA replication > genome stability maintenance > regulatory factor (MSH1) (1)
